5-phospho-alpha-D-ribose 1-diphosphate biosynthesis in Kocuria turfanensis

Class: Metabolic intermediate biosynthesis. Proteins placed by automatic annotation (unreviewed entries).

Sub-pathway: 5-phospho-alpha-D-ribose 1-diphosphate from D-ribose 5-phosphate (route I)
Step 1 of 1: ribose-phosphate diphosphokinase (EC 2.7.6.1). Genes: prs (KTU01_28580, A0A512IGB7)
  D-ribose 5-phosphate + ATP = 5-phospho-alpha-D-ribose 1-diphosphate + AMP + H(+) [RHEA:15609]
